Butanoate metabolism in Sulfobacillus thermosulfidooxidans DSM 9293

Class: Lipid metabolism. Proteins placed by automatic annotation (unreviewed entries).

Other members. Genes: SAMN00768000_0039 (A0A1W1W5U2)
